Organism: Thalassotalea crassostreae LPB0090, genome GCF_001831495.1 (Gammaproteobacteria); 9 of 9 orthologous groups of one pathway present.

- LpxA, Acyl-[acyl carrier protein]--UDP-N-acetylglucosamine O-acyltransferase (COG1043; EC 2.3.1.129): LT090_RS10300 (WP_068547087.1, 256 aa)
- LpxC, UDP-3-O-acyl-N-acetylglucosamine deacetylase (COG0774; EC 3.5.1.108): LT090_RS02770 (WP_068544861.1, 303 aa)
- LpxD, UDP-3-O-[3-hydroxymyristoyl] glucosamine N-acyltransferase (COG1044; EC 2.3.1.191): LT090_RS10310 (WP_198360698.1, 342 aa)
- LpxB, Lipid A disaccharide synthetase (COG0763; EC 2.4.1.182): LT090_RS10295 (WP_068547086.1, 384 aa)
- LpxK, Tetraacyldisaccharide-1-P 4'-kinase (Lipid A 4'-kinase) (COG1663; EC 2.7.1.130): LT090_RS10390 (WP_068547103.1, 336 aa)
- KdsA, 3-deoxy-D-manno-octulosonic acid (KDO) 8-phosphate synthase (COG2877; EC 2.5.1.55): LT090_RS10250 (WP_068547077.1, 280 aa)
- KdsB, CMP-2-keto-3-deoxyoctulosonic acid synthetase (COG1212; EC 2.7.7.38): LT090_RS10380 (WP_068547101.1, 257 aa)
- KdtA, 3-deoxy-D-manno-octulosonic-acid transferase (COG1519; EC 2.4.99.12;EC 2.4.99.13): LT090_RS14870 (WP_226996489.1, 427 aa)
- LpxP, Palmitoleoyl-ACP: Kdo2-lipid-IV acyltransferase (COG1560; EC 2.3.1.242): LT090_RS03445 (WP_068544638.1, 312 aa)

Pathway or system: Lipid A biosynthesis.
